Organism: Rhodococcus wratislaviensis NBRC 100605. Proteins placed by automatic annotation (unreviewed entries).

Sub-pathway: D-ribose 5-phosphate from beta-D-ribopyranose
Step 2 of 2: ribokinase (EC 2.7.1.15). Genes: rbsK (RW1_002_00380, X0PXK8)
  D-ribose + ATP = D-ribose 5-phosphate + ADP + H(+) [RHEA:13697]

Pathway: D-ribose degradation (carbohydrate metabolism) in Rhodococcus wratislaviensis NBRC 100605.
